Histidine metabolism in Catelliglobosispora koreensis DSM 44566
Subsystem of EMBL GEMs Catelliglobosispora koreensis DSM 44566, a genome-scale metabolic model of Catelliglobosispora koreensis DSM 44566. It holds 16 reactions and 18 genes.
The model file names no subsystems; reactions are grouped by the subsystem or pathway that their identifiers have in BiGG, VMH, KEGG or MetaCyc, so a group may be only a fragment of its pathway.

reaction | equation | compartment | EC | gene rule | PMID
ALLTAHr: Allantoate amidinohydrolase  reversible | Allantoate + H2O <=> (-)-Ureidoglycolate + Urea | cytosol | 3.5.3.4 | WP_020525439.1 | -
PRPPS: Phosphoribosylpyrophosphate synthetase | ATP + Alpha-D-Ribose 5-phosphate <=> AMP + H+ + 5-Phospho-alpha-D-ribose 1-diphosphate | cytosol | 2.7.6.1 | WP_020525812.1 or WP_026208515.1 | -
ATPPRT: ATP phosphoribosyltransferase | ATP + 5-Phospho-alpha-D-ribose 1-diphosphate => Diphosphate + 1-(5-Phosphoribosyl)-ATP | cytosol | 2.4.2.17 | WP_020520022.1 | -
PRATPP: Phosphoribosyl-ATP pyrophosphatase | H2O + 1-(5-Phosphoribosyl)-ATP => H+ + Diphosphate + 1-(5-Phosphoribosyl)-AMP | cytosol | 3.6.1.31 | WP_020520021.1 | -
PRAMPC: Phosphoribosyl-AMP cyclohydrolase | H2O + 1-(5-Phosphoribosyl)-AMP => 1-(5-Phosphoribosyl)-5-[(5-phosphoribosylamino)methylideneamino]imidazole-4-carboxamide | cytosol | 3.5.4.19 | WP_020521251.1 | -
PRMICI: 1-(5-phosphoribosyl)-5-[(5-phosphoribosylamino)methylideneamino)imidazole-4-carboxamide isomerase | 1-(5-Phosphoribosyl)-5-[(5-phosphoribosylamino)methylideneamino]imidazole-4-carboxamide <=> 5-[(5-phospho-1-deoxyribulos-1-ylamino)methylideneamino]-1-(5-phosphoribosyl)imidazole-4-carboxamide | cytosol | 5.3.1.16 | WP_020521940.1 | -
IG3PS: Imidazole-glycerol-3-phosphate synthase | L-Glutamine + 5-[(5-phospho-1-deoxyribulos-1-ylamino)methylideneamino]-1-(5-phosphoribosyl)imidazole-4-carboxamide => 5-Amino-1-(5-Phospho-D-ribosyl)imidazole-4-carboxamide + D-erythro-1-(Imidazol-4-yl)glycerol 3-phosphate + L-Glutamate + H+ | cytosol | 4.1.3.- | WP_020518695.1 | -
IGPDH: Imidazoleglycerol-phosphate dehydratase | D-erythro-1-(Imidazol-4-yl)glycerol 3-phosphate => H2O + 3-(Imidazol-4-yl)-2-oxopropyl phosphate | cytosol | 4.2.1.19 | WP_020521936.1 | -
HSTPT: Histidinol-phosphate transaminase | L-Glutamate + 3-(Imidazol-4-yl)-2-oxopropyl phosphate => 2-Oxoglutarate + L-Histidinol phosphate | cytosol | 2.6.1.9 | WP_020520738.1 or WP_020521935.1 or WP_020524155.1 | -
HISTP: Histidinol-phosphatase | H2O + L-Histidinol phosphate => L-Histidinol + Phosphate | cytosol | 3.1.3.15 | WP_020525568.1 | -
HISTD: Histidinol dehydrogenase | H2O + L-Histidinol + 2 NAD+ => 3 H+ + L-Histidine + 2 NADH | cytosol | 1.1.1.23 | WP_020521934.1 | -
HISDr: Histidase r | L-Histidine => Ammonium + Urocanate | cytosol | 4.3.1.3 | WP_020525436.1 | -
URCN: Urocanase | H2O + Urocanate => 4-Imidazolone-5-propanoate | cytosol | 4.2.1.49 | WP_020525440.1 | -
IZPN: Imidazolonepropionase | H2O + 4-Imidazolone-5-propanoate => H+ + N-Formimidoyl-L-glutamate | cytosol | 3.5.2.7 | WP_020525437.1 | -
FORGLUIH | 2 H+ + H2O + N-Formimidoyl-L-glutamate => Ammonia + N-Formyl-L-glutamate | cytosol | 3.5.3.13 | WP_026209115.1 | -
NFORGLUAH: N-Formyl-L-glutamate amidohydrolase | H2O + N-Formyl-L-glutamate => Formate + L-Glutamate + 2 H+ | cytosol | 3.5.1.68 | - | -

Genes: WP_020525439.1, WP_020520022.1, WP_026209115.1, WP_020525436.1, WP_020521934.1, WP_020525568.1, WP_020520738.1, WP_020521935.1, WP_020524155.1, WP_020518695.1, WP_020521936.1, WP_020525437.1, WP_020521251.1, WP_020520021.1, WP_020521940.1, WP_020525812.1, WP_026208515.1, WP_020525440.1